Chromatin organisation > post-translational histone modification > histone acetylation > NuA4 histone acetyltransferase complex > assembly platform
Ananas comosus, MapMan bin assignment (PLAZA 5.0)

Identifier: 12.3.1.1.2
Parent bin: Chromatin organisation > post-translational histone modification > histone acetylation > NuA4 histone acetyltransferase complex
Child terms with annotated genes: Chromatin organisation > post-translational histone modification > histone acetylation > NuA4 histone acetyltransferase complex > assembly platform > platform component EAF1 (3); Chromatin organisation > post-translational histone modification > histone acetylation > NuA4 histone acetyltransferase complex > assembly platform > assembly platform component TRA1 (1)

Chromatin organisation > post-translational histone modification > histone acetylation > NuA4 histone acetyltransferase complex > assembly platform > platform component EAF1 (3):
- Aco011807
- Aco022002
- Aco029545

Chromatin organisation > post-translational histone modification > histone acetylation > NuA4 histone acetyltransferase complex > assembly platform > assembly platform component TRA1 (1):
LOC109723843
